A KEGG organism pathway
Organism: Streptomyces hawaiiensis (Prokaryotes > Bacteria > Actinomycetota > Streptomyces)
Derived from the reference map by orthology, which does not show that the pathway is active here.
Only part of this genome's gene assignments is listed here.

## Reaction sequence 1 (genes listed for only part of it)
1. Uracil <=> 5,6-Dihydrouracil. Reaction R00978 or R00977.
2. 5,6-Dihydrouracil <=> 3-Ureidopropionate. 5,6-Dihydrouracil + H2O <=> 3-Ureidopropionate (R02269, EC 3.5.2.2). Catalysed by dihydropyrimidinase: hydA (CEB94_33950).
3. 3-Ureidopropionate => beta-Alanine. 3-Ureidopropionate + H2O <=> beta-Alanine + CO2 + Ammonia (R00905, EC 3.5.1.6). Catalysed by beta-ureidopropionase: CEB94_33930, CEB94_33945; beta-ureidopropionase / N-carbamoyl-L-amino-acid hydrolase: CEB94_16755.
4. New starting compound: Thymine <=> (R)-5,6-Dihydrothymine. Reaction R01415 or R11026.
5. (R)-5,6-Dihydrothymine <=> (R)-3-Ureidoisobutyrate. (R)-5,6-Dihydrothymine + H2O <=> (R)-3-Ureidoisobutyrate (R03055, EC 3.5.2.2). Catalysed by dihydropyrimidinase: hydA.
6. (R)-3-Ureidoisobutyrate => (R)-3-Amino-2-methylpropanoate. (R)-3-Ureidoisobutyrate + H2O <=> (R)-3-Amino-2-methylpropanoate + CO2 + Ammonia (R04666, EC 3.5.1.6). Catalysed by beta-ureidopropionase: CEB94_33930, CEB94_33945; beta-ureidopropionase / N-carbamoyl-L-amino-acid hydrolase: CEB94_16755.

## Further reactions
  L-Glutamine => Carbamoyl phosphate. 2 ATP + L-Glutamine + HCO3- + H2O <=> 2 ADP + Orthophosphate + L-Glutamate + Carbamoyl phosphate (R00575, EC 6.3.5.5). Catalysed by carbamoyl-phosphate synthase large subunit: carB (CEB94_07705).
  Carbamoyl phosphate => N-Carbamoyl-L-aspartate. Carbamoyl phosphate + L-Aspartate <=> Orthophosphate + N-Carbamoyl-L-aspartate (R01397, EC 2.1.3.2). Catalysed by aspartate carbamoyltransferase catalytic subunit: CEB94_07725.
  N-Carbamoyl-L-aspartate <=> (S)-Dihydroorotate. (S)-Dihydroorotate + H2O <=> N-Carbamoyl-L-aspartate (R01993, EC 3.5.2.3). Catalysed by dihydroorotase: CEB94_07720.
  Orotate + 5-Phospho-alpha-D-ribose 1-diphosphate <=> Orotidine 5'-phosphate. Orotidine 5'-phosphate + Diphosphate <=> Orotate + 5-Phospho-alpha-D-ribose 1-diphosphate (R01870, EC 2.4.2.10). Catalysed by orotate phosphoribosyltransferase: CEB94_21995.
  Orotidine 5'-phosphate => UMP. Orotidine 5'-phosphate <=> UMP + CO2 (R00965, EC 4.1.1.23). Catalysed by orotidine-5'-phosphate decarboxylase: pyrF (CEB94_07695).
  dUMP => dTMP. 5,10-Methylenetetrahydrofolate + dUMP + NADPH + H+ <=> Tetrahydrofolate + dTMP + NADP+ (R06613, EC 2.1.1.148). Catalysed by thymidylate synthase (FAD): CEB94_30055.
  dTMP => dTDP. ATP + dTMP <=> ADP + dTDP (R02094, EC 2.7.4.9). Catalysed by dTMP kinase: CEB94_22595.
  UMP <=> UDP. ATP + UMP <=> ADP + UDP (R00158, EC 2.7.4.22). Catalysed by uridylate kinase: CEB94_29525.
  UMP => Uridine. UMP + H2O <=> Uridine + Orthophosphate (R00963, EC 3.1.3.5). Catalysed by 5'-nucleotidase: CEB94_19200; 5'-nucleotidase: CEB94_15605.
  dUMP => dUDP. ATP + dUMP <=> ADP + dUDP (R02098, EC 2.7.4.9). Catalysed by dTMP kinase: CEB94_22595.
  dUMP => Deoxyuridine. dUMP + H2O <=> Deoxyuridine + Orthophosphate (R02102, EC 3.1.3.5). Catalysed by 5'-nucleotidase: CEB94_19200; 5'-nucleotidase: CEB94_15605.
  Deoxyuridine => dUMP. ATP + Deoxyuridine <=> ADP + dUMP (R02099, EC 2.7.1.21). Catalysed by thymidine kinase: CEB94_30590.
  dTMP => Thymidine. dTMP + H2O <=> Thymidine + Orthophosphate (R01569, EC 3.1.3.5). Catalysed by 5'-nucleotidase: CEB94_19200; 5'-nucleotidase: CEB94_15605.
  Thymidine => dTMP. ATP + Thymidine <=> ADP + dTMP (R01567, EC 2.7.1.21). Catalysed by thymidine kinase: CEB94_30590.
  dTTP => dTMP. dTTP + H2O <=> dTMP + Diphosphate (R11323, EC 3.6.1.-). Catalysed by nucleoside triphosphate pyrophosphatase: CEB94_25850.
  UTP => UMP. UTP + H2O <=> UMP + Diphosphate (R00662, EC 3.6.1.-). Catalysed by nucleoside triphosphate pyrophosphatase: CEB94_25850.
  CTP => CMP. CTP + H2O <=> CMP + Diphosphate (R00515, EC 3.6.1.-). Catalysed by nucleoside triphosphate pyrophosphatase: CEB94_25850.
  CMP => Cytidine. CMP + H2O <=> Cytidine + Orthophosphate (R00511, EC 3.1.3.5). Catalysed by 5'-nucleotidase: CEB94_19200; 5'-nucleotidase: CEB94_15605.
  dCMP => Deoxycytidine. dCMP + H2O <=> Deoxycytidine + Orthophosphate (R01664, EC 3.1.3.5). Catalysed by 5'-nucleotidase: CEB94_19200; 5'-nucleotidase: CEB94_15605.
  Deoxycytidine => Deoxyuridine. Deoxycytidine + H2O <=> Deoxyuridine + Ammonia (R02485, EC 3.5.4.5). Catalysed by cytidine deaminase: CEB94_25690.
  Cytidine => Uridine. Cytidine + H2O <=> Uridine + Ammonia (R01878, EC 3.5.4.5). Catalysed by cytidine deaminase: CEB94_25690.
  2',3'-Cyclic UMP => 3'-UMP. 2',3'-Cyclic UMP + H2O <=> 3'-UMP (R03538, EC 3.1.4.16). Catalysed by 2',3'-cyclic-nucleotide 2'-phosphodiesterase / 3'-nucleotidase: CEB94_10870.
  3'-UMP => Uridine. 3'-UMP + H2O <=> Uridine + Orthophosphate (R01877, EC 3.1.3.6). Catalysed by 2',3'-cyclic-nucleotide 2'-phosphodiesterase / 3'-nucleotidase: CEB94_10870.
  2',3'-Cyclic CMP => 3'-CMP. 2',3'-Cyclic CMP + H2O <=> 3'-CMP (R03929, EC 3.1.4.16). Catalysed by 2',3'-cyclic-nucleotide 2'-phosphodiesterase / 3'-nucleotidase: CEB94_10870.
  3'-CMP => Cytidine. 3'-CMP + H2O <=> Cytidine + Orthophosphate (R02370, EC 3.1.3.6). Catalysed by 2',3'-cyclic-nucleotide 2'-phosphodiesterase / 3'-nucleotidase: CEB94_10870.

Name of this pathway: Pyrimidine metabolism - Streptomyces hawaiiensis
KEGG pathway shaw00240
Class: Metabolism > Nucleotide metabolism

## Modules complete in this genome
  Pyrimidine deoxyribonucleotide biosynthesis, UDP => dTTP (M00938)
